Pathway: Phenylalanine metabolism - Anaerostipes rhamnosivorans
KEGG pathway arf00360
Organism: Anaerostipes rhamnosivorans (Prokaryotes > Bacteria > Clostridia > Anaerostipes)
Genes are placed on KEGG's reference pathway by orthology. The organism may not use every step.
Class: Metabolism > Amino acid metabolism

## Reactions
* (3S)-3-Hydroxyadipyl-CoA => 3-Oxoadipyl-CoA. (3S)-3-Hydroxyadipyl-CoA + NAD+ <=> 3-Oxoadipyl-CoA + NADH + H+ (R06941, EC 1.1.1.157). Catalysed by 3-hydroxybutyryl-CoA dehydrogenase: AR1Y2_2237.
* Phenylpyruvate <=> L-Phenylalanine. L-Phenylalanine + 2-Oxoglutarate <=> Phenylpyruvate + L-Glutamate (R00694, EC 2.6.1.1, 2.6.1.9). Catalysed by histidinol-phosphate aminotransferase: AR1Y2_2731; aspartate aminotransferase: AR1Y2_2732.
